Peroxisome - Svornostia abyssi
KEGG pathway pbaj04146
Organism: Svornostia abyssi (Prokaryotes > Bacteria > Actinomycetota > Svornostia)
Genes are placed on KEGG's reference pathway by orthology. The organism may not use every step.
Class: Cellular Processes > Transport and catabolism

[Genes]
LRS13_01630: CoA transferase [K01796; EC 5.1.99.4]
LRS13_02610: long-chain fatty acid--CoA ligase [K01897; EC 6.2.1.3]
LRS13_12845: long-chain fatty acid--CoA ligase [K01897; EC 6.2.1.3]
LRS13_23780: AMP-dependent synthetase/ligase [K01897; EC 6.2.1.3]
LRS13_25080: long-chain fatty acid--CoA ligase [K01897; EC 6.2.1.3]
LRS13_01690: FAD-binding oxidoreductase [K00803; EC 2.5.1.26]
LRS13_18635: FAD-binding oxidoreductase [K00803; EC 2.5.1.26]
LRS13_07200: alanine--glyoxylate aminotransferase family protein [K00830; EC 2.6.1.44, 2.6.1.45, 2.6.1.51]
LRS13_14390: hydroxymethylglutaryl-CoA lyase [K01640; EC 4.1.3.4]
LRS13_16835: superoxide dismutase [K04564; EC 1.15.1.1]
